One subsystem of EMBL GEMs Moraxella atlantae NBRC 14588, a genome-scale metabolic model of Moraxella atlantae NBRC 14588: 28 reactions and 12 genes.
The model file names no subsystems; reactions are grouped by the subsystem or pathway that their identifiers have in BiGG, VMH, KEGG or MetaCyc, so a group may be only a fragment of its pathway.

1. Acetaldehyde reversible transport
   Acetaldehyde [extracellular space] <-> Acetaldehyde [cytosol]
   Genes: none (spontaneous)

2. 2 oxoglutarate reversible transport via symport
   2-Oxoglutarate [extracellular space] + H+ [extracellular space] <-> 2-Oxoglutarate [cytosol] + H+ [cytosol]
   Genes: WP_067058153.1

3. L alanine reversible transport via proton symport
   L-Alanine [extracellular space] + H+ [extracellular space] <-> L-Alanine [cytosol] + H+ [cytosol]
   Genes: WP_067058752.1

4. Aspartate transport via proton symport (2 H)
   L-Aspartate [extracellular space] + 2 H+ [extracellular space] -> L-Aspartate [cytosol] + 2 H+ [cytosol]
   Genes: WP_079352140.1

5. Benzoate transport (diffusion)
   Benzoate [extracellular space] <-> Benzoate [cytosol]
   Genes: none (spontaneous)

6. CO2 transporter via diffusion
   CO2 [extracellular space] <-> CO2 [cytosol]
   Genes: none (spontaneous)

7. D lactate transport via proton symport
   H+ [extracellular space] + D-Lactate [extracellular space] <-> H+ [cytosol] + D-Lactate [cytosol]
   Genes: WP_067054787.1

8. Fumarate transport via proton symport (2 H)
   Fumarate [extracellular space] + 2 H+ [extracellular space] -> Fumarate [cytosol] + 2 H+ [cytosol]
   Genes: WP_079352140.1

9. Glycolate transport via proton symport, reversible
   Glycolate [extracellular space] + H+ [extracellular space] <-> Glycolate [cytosol] + H+ [cytosol]
   Genes: WP_067054787.1

10. Glycine reversible transport via proton symport
   Glycine [extracellular space] + H+ [extracellular space] <-> Glycine [cytosol] + H+ [cytosol]
   Genes: WP_067058752.1

11. H2O transport via diffusion
   H2O [extracellular space] <-> H2O [cytosol]
   Genes: none (spontaneous)

12. H2St
   Hydrogen sulfide [extracellular space] <-> Hydrogen sulfide [cytosol]
   Genes: none (spontaneous)

13. L lactate reversible transport via proton symport
   H+ [extracellular space] + L-Lactate [extracellular space] <-> H+ [cytosol] + L-Lactate [cytosol]
   Genes: WP_067054787.1

14. Malate transport via proton symport (2 H)
   2 H+ [extracellular space] + L-Malate [extracellular space] -> 2 H+ [cytosol] + L-Malate [cytosol]
   Genes: WP_079352140.1

15. Sodium proton antiporter  HNA is 11
   Sodium [cytosol] + H+ [extracellular space] -> H+ [cytosol] + Sodium [extracellular space]
   Genes: WP_067058483.1 or WP_067059405.1

16. Sodium proton antiporter (H:NA is 1.5)
   2 Sodium [cytosol] + 3 H+ [extracellular space] -> 3 H+ [cytosol] + 2 Sodium [extracellular space]
   Genes: WP_067058734.1

17. Ammonia reversible transport
   Ammonium [extracellular space] <-> Ammonium [cytosol]
   Genes: none (spontaneous)

18. O2 transport  diffusion
   O2 [extracellular space] <-> O2 [cytosol]
   Genes: none (spontaneous)

19. Phosphate reversible transport via symport
   H+ [extracellular space] + Phosphate [extracellular space] <-> H+ [cytosol] + Phosphate [cytosol]
   Genes: WP_067057532.1

20. L proline reversible transport via proton symport
   H+ [extracellular space] + L-Proline [extracellular space] <-> H+ [cytosol] + L-Proline [cytosol]
   Genes: WP_067059306.1

21. Putrescine/ornithine antiporter
   Ornithine [cytosol] + Putrescine [extracellular space] <-> Putrescine [cytosol] + Ornithine [extracellular space]
   Genes: WP_067059616.1

22. Putrescine transport in via proton symport, reversible
   H+ [extracellular space] + Putrescine [extracellular space] -> H+ [cytosol] + Putrescine [cytosol]
   Genes: WP_067059616.1

23. L-serine via sodium symport
   Sodium [extracellular space] + L-Serine [extracellular space] -> Sodium [cytosol] + L-Serine [cytosol]
   Genes: WP_067057273.1

24. Spermidine transport out via proton antiport
   Spermidine [cytosol] + H+ [extracellular space] -> H+ [cytosol] + Spermidine [extracellular space]
   Genes: WP_067058988.1

25. Succinate transport via proton symport (2 H)
   2 H+ [extracellular space] + Succinate [extracellular space] -> 2 H+ [cytosol] + Succinate [cytosol]
   Genes: WP_079352140.1

26. Succinate transport via proton symport
   H+ [extracellular space] + Succinate [extracellular space] <-> H+ [cytosol] + Succinate [cytosol]
   Genes: WP_067058153.1

27. L-threonine  via sodium symport
   Sodium [extracellular space] + L-Threonine [extracellular space] -> Sodium [cytosol] + L-Threonine [cytosol]
   Genes: WP_067057273.1

28. Xanthosine transport in via proton symport
   H+ [extracellular space] + Xanthosine [extracellular space] <-> H+ [cytosol] + Xanthosine [cytosol]

Genes: WP_067058153.1, WP_067058752.1, WP_079352140.1, WP_067054787.1, WP_067058483.1, WP_067059405.1, WP_067058734.1, WP_067057532.1, WP_067059306.1, WP_067059616.1, WP_067057273.1, WP_067058988.1

Subsystem: Transport, extracellular